Organism: Mus musculus

Inferred computationally, by protein orthology, from the curated human pathway; names of forms and residue numbers follow that pathway's proteins.

Steps in order:

1. prekallikrein + kininogen -> prekallikrein:kininogen
KLKB1(20-638) + Kng2(19-644) -> KLKB1(20-638):KNG1(19-644)
Compartment: extracellular region
Where:
  KLKB1(20-638):KNG1(19-644) = complex of KLKB1(20-638), Kng2(19-644)
References, PMID: 6725552, 114390, 9226169, 3650269, 1069308, 37068593, 37813198, 9427705, 12944405, 37399947, 3521732, 291905, 6910423
Followed by: step 2

2. prekallikrein:kininogen binds cell surface receptors
KLKB1(20-638):KNG1(19-644) [extracellular region] + C1QBP, C1QBP:KRT1, PLAUR:KRT1 [plasma membrane] -> KLKB1:KNG1:(C1QBP, C1QBP:KRT1, PLAUR:KRT1) [plasma membrane]
Activated by: Zn2+ [extracellular region]
Where:
  C1QBP, C1QBP:KRT1, PLAUR:KRT1 = any of C1QBP homotrimer, C1QBP:KRT1, GPI-PLAUR:KRT1
  C1QBP homotrimer = complex of 3 C1QBP
  C1QBP:KRT1 = complex of KRT1, C1QBP homotrimer
  GPI-PLAUR:KRT1 = complex of KRT1, GPI-PLAUR
  GPI-PLAUR: with glycine amide at 305
  KLKB1:KNG1:(C1QBP, C1QBP:KRT1, PLAUR:KRT1) = complex of KLKB1(20-638):KNG1(19-644), C1QBP, C1QBP:KRT1, PLAUR:KRT1
References, PMID: 8195709, 29376892, 26565070, 9226169, 14691569, 3650269, 21544310, 1304876, 2738152, 10596854, 9427705, 11986212, 12944405, 29619369, 32559765, 11168375, 11204562, 8710908, 500690, 291905
Followed by: step 9, step 5

3. factor XII binds cell surface receptor
KLKB1:KNG1:(C1QBP, C1QBP:KRT1, PLAUR:KRT1) [plasma membrane] + F12(20-615) [extracellular region] -> KLKB1:KNG1:(C1QBP,C1QBP:KRT1, PLAUR:KRT1):FXII [plasma membrane]
Where:
  KLKB1:KNG1:(C1QBP,C1QBP:KRT1, PLAUR:KRT1):FXII = complex of KLKB1:KNG1:(C1QBP, C1QBP:KRT1, PLAUR:KRT1), F12(20-615)
References, PMID: 8195709, 9226169, 14691569, 16902163, 21544310, 10596854, 11986212, 12944405, 35086137, 9427705, 29619369, 12574814, 37399947, 32559765, 11204562, 1527088, 35916558
Followed by: step 6, step 4

4. KLKB1:KNG1:(C1QBP,C1QBP:KRT1, PLAUR:KRT1):FXII -> FXIIa + KLKB1:KNG1:(C1QBP, C1QBP:KRT1, PLAUR:KRT1)
KLKB1:KNG1:(C1QBP,C1QBP:KRT1, PLAUR:KRT1):FXII [plasma membrane] -> factor XIIa [extracellular region] + KLKB1:KNG1:(C1QBP, C1QBP:KRT1, PLAUR:KRT1) [plasma membrane]
Enzyme or catalyst: KLKB1:KNG1:(C1QBP,C1QBP:KRT1, PLAUR:KRT1):FXII [plasma membrane], serine-type endopeptidase activity (active unit: F12(20-615)) (EC 3.4.21.-)
Where:
  factor XIIa = complex of F12(373-615), F12(20-372)
References, PMID: 37276883, 29376892, 14691569, 28069606, 21544310, 10596854, 11986212, 12944405, 35086137, 29619369, 41318746, 12574814, 7391081, 32559765, 39261453, 14691562, 11204562, 1527088, 3886654, 1066663, 6604055, 874082, 25039405, 20228268
Followed by: step 5
Leads on, in another pathway, to: factor XI:platelet glycoprotein (GP) Ib:IX:V complex -> factor XIa:platelet glycoprotein (GP) Ib:IX:V complex (XIIa catalyst); factor XI:kininogen:GPIb:IX:V complex -> factor XIa:kininogen:GPIb:IX:V complex (XIIa catalyst)

5. prekallikrein:kininogen:C1QBP, C1QBP:KRT1, PLAUR:KRT1-> kallikrein:kininogen:C1QBP, C1QBP:KRT1, PLAUR:KRT1 (FXIIa catalyst)
KLKB1:KNG1:(C1QBP, C1QBP:KRT1, PLAUR:KRT1) -> kallikrein:KNG1:C1QBP, C1QBP:KRT1, PLAUR:KRT1
Compartment: plasma membrane
Enzyme or catalyst: factor XIIa [extracellular region], serine-type endopeptidase activity (EC 3.4.21.-)
Where:
  kallikrein:KNG1:C1QBP, C1QBP:KRT1, PLAUR:KRT1 = complex of Kng2(19-644), kallikrein, C1QBP, C1QBP:KRT1, PLAUR:KRT1
  kallikrein = complex of KLKB1(391-638), KLKB1(20-390)
References, PMID: 11247797, 8195709, 26565070, 9226169, 16902163, 14691569, 21544310, 632748, 10596854, 9427705, 12944405, 11986212, 29619369, 12574814, 37399947, 32559765, 22993391, 11204562, 11830581, 4271629
Followed by: step 10, step 8

6. FXII:KLKB1:KNG1:(C1QBP,C1QBP:KRT1, PLAUR:KRT1) -> FXII:kallikrein:KNG1:(C1QBP, C1QBP:KRT1, PLAUR:KRT1)
KLKB1:KNG1:(C1QBP,C1QBP:KRT1, PLAUR:KRT1):FXII -> kallikrein:KNG1:(C1QBP,C1QBP:KRT1, PLAUR:KRT1):FXII
Compartment: plasma membrane
Enzyme or catalyst: KLKB1:KNG1:(C1QBP,C1QBP:KRT1, PLAUR:KRT1):FXII, serine-type endopeptidase activity (active unit: F12(20-615)) (EC 3.4.21.-)
Where:
  kallikrein:KNG1:(C1QBP,C1QBP:KRT1, PLAUR:KRT1):FXII = complex of kallikrein:KNG1:C1QBP, C1QBP:KRT1, PLAUR:KRT1, F12(20-615)
References, PMID: 37276883, 26565070, 30394658, 9226169, 11290596, 16902163, 28069606, 21544310, 31940673, 11986212, 35086137, 9427705, 39883942, 12574814, 29354798, 37399947, 32559765, 11204562, 31924766, 11830581, 31771982, 25039405, 38178859
Followed by: step 7

7. kallikrein:KNG1:(C1QBP,C1QBP:KRT1, PLAUR:KRT1):FXII -> FXIIa + kallikrein:KNG1:(C1QBP, C1QBP:KRT1, PLAUR:KRT1)
kallikrein:KNG1:(C1QBP,C1QBP:KRT1, PLAUR:KRT1):FXII [plasma membrane] -> kallikrein:KNG1:C1QBP, C1QBP:KRT1, PLAUR:KRT1 [plasma membrane] + factor XIIa [extracellular region]
Enzyme or catalyst: kallikrein:KNG1:(C1QBP,C1QBP:KRT1, PLAUR:KRT1):FXII [plasma membrane], serine-type endopeptidase activity (active unit: kallikrein) (EC 3.4.21.-)
References, PMID: 8195709, 26565070, 9226169, 14691569, 16902163, 21544310, 10596854, 11986212, 12944405, 9427705, 29619369, 12574814, 32559765, 14691562, 11204562, 874082, 25039405
Followed by: step 8
Leads on, in another pathway, to: factor XI:platelet glycoprotein (GP) Ib:IX:V complex -> factor XIa:platelet glycoprotein (GP) Ib:IX:V complex (XIIa catalyst); factor XI:kininogen:GPIb:IX:V complex -> factor XIa:kininogen:GPIb:IX:V complex (XIIa catalyst)

8. kallikrein:kininogen:cell surface receptor -> kallikrein + cleaved kininogen:cell surface receptor + bradykinin
kallikrein:KNG1:C1QBP, C1QBP:KRT1, PLAUR:KRT1 [plasma membrane] -> Kng2(381-389) [extracellular region] + cleaved kininogen:C1QBP, C1QBP:KRT1, PLAUR:KRT1 [plasma membrane] + Plasma kallikrein [extracellular region]
Enzyme or catalyst: kallikrein:KNG1:C1QBP, C1QBP:KRT1, PLAUR:KRT1 [plasma membrane], serine-type endopeptidase activity (active unit: kallikrein) (EC 3.4.21.-)
Where:
  cleaved kininogen:C1QBP, C1QBP:KRT1, PLAUR:KRT1 = complex of activated kininogen, C1QBP, C1QBP:KRT1, PLAUR:KRT1
  activated kininogen = complex of Kng2(19-380), Kng2(390-644)
  Plasma kallikrein = complex of KLKB1(20-390), KLKB1(391-638)
References, PMID: 11247797, 26565070, 500690, 9722655, 4054110, 1370494, 9427705, 3484703, 15733059
Leads on, in another pathway, to: kallikrein binds SERPING1; kallikrein + alpha2-macroglobulin -> kallikrein:alpha2-macrogloulin

9. prekallikrein:kininogen:C1QBP, C1QBP:KRT1, PLAUR:KRT1-> kallikrein:kininogen:C1QBP, C1QBP:KRT1, PLAUR:KRT1 (PRCP catalyst)
KLKB1:KNG1:(C1QBP, C1QBP:KRT1, PLAUR:KRT1) -> kallikrein:KNG1:C1QBP, C1QBP:KRT1, PLAUR:KRT1
Compartment: plasma membrane
Enzyme or catalyst: prolylcarboxypeptidase dimer, serine-type carboxypeptidase activity (EC 3.4.16.5, 3.4.16.6, 3.4.16.2)
Where:
  prolylcarboxypeptidase dimer = complex of 2 PRCP
References, PMID: 11247797, 8195709, 26565070, 14996700, 9226169, 14691569, 16732380, 21544310, 632748, 10596854, 9427705, 11986212, 12944405, 29619369, 11792853, 37399947, 32559765, 22993391, 11204562, 12123826, 25324000, 11830581, 4271629
Followed by: step 10

10. FXII activation
F12(20-615) [plasma membrane] -> factor XIIa [extracellular region]
Enzyme or catalyst: kallikrein:KNG1:C1QBP, C1QBP:KRT1, PLAUR:KRT1 [plasma membrane], serine-type endopeptidase activity (active unit: kallikrein) (EC 3.4.21.-)
Activated by: Kng2(19-644) [plasma membrane]
References, PMID: 29376892, 37276883, 20142324, 20005807, 11986212, 35086137, 23385745, 36863563, 7391081, 1527088, 25976012, 6604055, 874082, 31771982, 25039405, 18725990, 30394658, 39174229, 40357548, 37908332, 31940673, 39883942, 20375580, 17849037, 41318746, 37399947, 32559765, 39261453, 14691562, 11204562, 4031058, 3886654, 1066663, 35916558, 31924766, 11830581, 36990522, 7492770, 34552086, 9874200, 19372258, 20228268, 34000623
Leads on, in another pathway, to: factor XIIa binds HRG; factor XI:platelet glycoprotein (GP) Ib:IX:V complex -> factor XIa:platelet glycoprotein (GP) Ib:IX:V complex (XIIa catalyst); factor XI:kininogen:GPIb:IX:V complex -> factor XIa:kininogen:GPIb:IX:V complex (XIIa catalyst); FXIIa is cleaved to β-FXIIa; factor XIIa binds SERPING1

Genes (sub-pathways included) (10): A2m, C1qbp, F12, Hrg, Klkb1, Kng2, Krt1, Plaur, Prcp, Serping1

These steps make up the pathway: FXIIa activates plasma kallikrein-kinin system
Reactome R-MMU-9970672; GO: plasma kallikrein-kinin cascade (GO:0002353)

Part of: Innate Immune System
Sub-pathways:
- Regulation of FXIIa and plasma kallikrein activity

References, PMID: 29376892, 26565070, 24108126, 14996700, 28069606, 34759348, 10596854, 26707513, 31766871, 35086137, 9427705, 20634381, 29483100, 35252738, 11168375, 8710908, 33397811, 19620781, 33307564, 9226169, 3650269, 27550920, 1304876, 8662673, 31218444, 37711466, 32559765, 9520414, 14691562, 35916558, 11830581, 11247797, 7252410, 659637, 12944405, 11986212, 34440682, 28049643, 36863563, 8029800, 16113074, 32824565, 1527088, 3081506, 9294114, 483248, 35669477, 11079780, 30394658, 23744584, 14691569, 11733491, 37399947, 21297000, 22993391, 11204562, 26149053, 25324000, 29237166, 28993777, 4239105, 291905